Pyruvate metabolism - Coprobacter fastidiosus
KEGG pathway cfas00620
Organism: Coprobacter fastidiosus (Prokaryotes > Bacteria > Bacteroidota > Coprobacter)
Genes are placed on KEGG's reference pathway by orthology. The organism may not use every step.
Class: Metabolism > Carbohydrate metabolism

Phosphate acetyltransferase-acetate kinase pathway, acetyl-CoA => acetate (module M00579, complete in this genome)
1) Acetyl-CoA <=> Acetyl phosphate. Acetyl-CoA + Orthophosphate <=> CoA + Acetyl phosphate (R00230, EC 2.3.1.8). Catalysed by phosphate acetyltransferase: pta (Cfast33896_15010).
2) Acetyl phosphate <=> Acetate. ATP + Acetate <=> ADP + Acetyl phosphate (R00315, EC 2.7.2.1). Catalysed by acetate kinase: Cfast33896_15020.

CAM (Crassulacean acid metabolism), light (module M00169, complete in this genome)
1) (S)-Malate <=> Pyruvate + CO2. (S)-Malate + NADP+ <=> Pyruvate + CO2 + NADPH + H+ (R00216, EC 1.1.1.40). Catalysed by malate dehydrogenase (oxaloacetate-decarboxylating)(NADP+): Cfast33896_03380.
2) Pyruvate <=> Phosphoenolpyruvate. ATP + Pyruvate + Orthophosphate <=> AMP + Phosphoenolpyruvate + Diphosphate (R00206, EC 2.7.9.1). Catalysed by pyruvate, orthophosphate dikinase: ppdK (Cfast33896_01740).

Further reactions
  Pyruvate <=> Acetyl-CoA. 2 Reduced ferredoxin + Acetyl-CoA + CO2 + 2 H+ <=> 2 Oxidized ferredoxin + Pyruvate + CoA (R01196, EC 1.2.7.1, 1.2.7.11). Catalysed by 2-oxoglutarate/2-oxoacid ferredoxin oxidoreductase subunit alpha: Cfast33896_07200, Cfast33896_17140; 2-oxoglutarate/2-oxoacid ferredoxin oxidoreductase subunit beta: Cfast33896_07210, Cfast33896_17150; pyruvate-ferredoxin/flavodoxin oxidoreductase: nifJ (Cfast33896_23380).
  Pyruvate <=> Acetyl-CoA. Pyruvate + CoA + Oxidized flavodoxin <=> Acetyl-CoA + CO2 + Reduced flavodoxin (R10866, EC 1.2.8.1). Catalysed by pyruvate-ferredoxin/flavodoxin oxidoreductase: nifJ.
  Oxaloacetate <=> (S)-Malate. (S)-Malate + NAD+ <=> Oxaloacetate + NADH + H+ (R00342, EC 1.1.1.37). Catalysed by malate dehydrogenase: Cfast33896_07240, mdh (Cfast33896_15390).
  Phosphoenolpyruvate => Pyruvate. ATP + Pyruvate <=> ADP + Phosphoenolpyruvate (R00200, EC 2.7.1.40). Catalysed by pyruvate kinase: pyk (Cfast33896_17030).
  Acetate <=> Acetyl adenylate. ATP + Acetate <=> Diphosphate + Acetyl adenylate (R00316, EC 6.2.1.1). Catalysed by acetyl-CoA synthetase: Cfast33896_13710.
  Acetyl adenylate <=> Acetyl-CoA. Acetyl adenylate + CoA <=> AMP + Acetyl-CoA (R00236, EC 6.2.1.1). Catalysed by acetyl-CoA synthetase: Cfast33896_13710.
  Pyruvate => Acetate. Pyruvate + Ubiquinone + H2O <=> Acetate + Ubiquinol + CO2 (R03145, EC 1.2.5.1). Catalysed by pyruvate dehydrogenase (quinone): Cfast33896_07920.
  Acetyl-CoA => Malonyl-CoA. ATP + Acetyl-CoA + HCO3- <=> ADP + Orthophosphate + Malonyl-CoA (R00742, EC 6.4.1.2). Catalysed by acetyl-CoA carboxylase, biotin carboxylase subunit: accC_2 (Cfast33896_26550), accC_1 (Cfast33896_06510).
  Acetyl-CoA => alpha-Isopropylmalate. alpha-Isopropylmalate + CoA <=> Acetyl-CoA + 3-Methyl-2-oxobutanoic acid + H2O (R01213, EC 2.3.3.13). Catalysed by 2-isopropylmalate synthase: Cfast33896_07480.
  (R)-Lactate <=> Pyruvate. (R)-Lactate + NAD+ <=> Pyruvate + NADH + H+ (R00704, EC 1.1.1.28). Catalysed by D-lactate dehydrogenase: Cfast33896_08450.
  Oxaloacetate <=> Phosphoenolpyruvate. ATP + Oxaloacetate <=> ADP + Phosphoenolpyruvate + CO2 (R00341, EC 4.1.1.49). Catalysed by phosphoenolpyruvate carboxykinase (ATP): pckA_2 (Cfast33896_24690), pckA_1 (Cfast33896_18510).
  Phosphoenolpyruvate => Pyruvate. Nucleoside triphosphate + Pyruvate <=> NDP + Phosphoenolpyruvate (R02320, EC 2.7.1.40). Catalysed by pyruvate kinase: pyk.
  Oxaloacetate => Pyruvate. Oxaloacetate + 2 Sodium cation <=> Pyruvate + CO2 + 2 Sodium cation (R12212, EC 7.2.4.2). Catalysed by carboxybiotin decarboxylase: Cfast33896_24650, Cfast33896_22690.
  (S)-Malate <=> Fumarate. (S)-Malate <=> Fumarate + H2O (R01082, EC 4.2.1.2). Catalysed by fumarate hydratase, class I: Cfast33896_20970.
  Acetaldehyde <=> Acetate. Acetaldehyde + NAD+ + H2O <=> Acetate + NADH + H+ (R00710, EC 1.2.1.3). Catalysed by aldehyde dehydrogenase (NAD+): Cfast33896_26130.
  Ethanol <=> Acetaldehyde. Ethanol + NAD+ <=> Acetaldehyde + NADH + H+ (R00754, EC 1.1.1.1). Catalysed by alcohol dehydrogenase: Cfast33896_07840.
  (R)-S-Lactoylglutathione => (R)-Lactate. (R)-S-Lactoylglutathione + H2O <=> Glutathione + (R)-Lactate (R01736, EC 3.1.2.6). Catalysed by hydroxyacylglutathione hydrolase: Cfast33896_05010.
  (R)-S-Lactoylglutathione <=> Methylglyoxal. (R)-S-Lactoylglutathione <=> Glutathione + Methylglyoxal (R02530, EC 4.4.1.5). Catalysed by lactoylglutathione lyase: Cfast33896_23110, Cfast33896_12870.

Compounds on the reference map, across all species
Pyruvate; Acetyl-CoA; Acetate; Oxaloacetate; Succinate; Formate; Thiamin diphosphate; Phosphoenolpyruvate; Malonyl-CoA; Acetaldehyde; Fumarate; (S)-Malate; (S)-Lactate; Acetyl phosphate; (R)-Lactate; Acetoacetyl-CoA; (S)-Lactaldehyde; Ethanol; Methylglyoxal; (R)-Lactaldehyde; (R)-2-Hydroxybutane-1,2,4-tricarboxylate; (R)-2-Ethylmalate; alpha-Isopropylmalate; Acetylenedicarboxylate; (R)-S-Lactoylglutathione; 2-Hydroxyethylenedicarboxylate; 2-(alpha-Hydroxyethyl)thiamine diphosphate; Acetyl adenylate; 2-Propylmalate; Enzyme N6-(lipoyl)lysine; Enzyme N6-(dihydrolipoyl)lysine; [Dihydrolipoyllysine-residue acetyltransferase] S-acetyldihydrolipoyllysine

Modules complete in this genome
  Phosphate acetyltransferase-acetate kinase pathway, acetyl-CoA => acetate (M00579)
  Pyruvate oxidation, pyruvate => acetyl-CoA (M00307)
  CAM (Crassulacean acid metabolism), light (M00169)

Related pathways
  Glycolysis / Gluconeogenesis; Citrate cycle (TCA cycle); Fatty acid biosynthesis; Alanine, aspartate and glutamate metabolism; Glycine, serine and threonine metabolism; Valine, leucine and isoleucine biosynthesis; Lysine biosynthesis; Glyoxylate and dicarboxylate metabolism; Propanoate metabolism; Butanoate metabolism; Nicotinate and nicotinamide metabolism
